Organism: Edaphosphingomonas fennica. Proteins placed by automatic annotation (unreviewed entries).

Sub-pathway: L-cysteine from L-serine
Step 2 of 2: cysteine synthase (EC 2.5.1.47). Genes: cysK (CV103_15155, A0A2T4HR52)
  O-acetyl-L-serine + hydrogen sulfide = L-cysteine + acetate [RHEA:14829]

Pathway: L-cysteine biosynthesis (amino-acid biosynthesis) in Edaphosphingomonas fennica.
